Organism: Dioscorea dumetorum
Source: MapMan bin assignment (PLAZA 5.0)

Genes assigned to this bin (4):
DDU403G0016, DDU445G0129, DDU455G0013, DDU801G0232

MapMan bin: RNA biosynthesis > DNA-dependent RNA polymerase (Pol) complexes > Pol I-V shared regulatory components > subunit 11
Identifier: 15.1.6.9
Parent bin: RNA biosynthesis > DNA-dependent RNA polymerase (Pol) complexes > Pol I-V shared regulatory components
